Organism: Solanum tuberosum
Source: MapMan bin assignment (Mercator4 v7, UniTato)

Genes assigned to this bin (3):
- Soltu.DM.01G006950
- Soltu.DM.06G029710
- Soltu.DM.11G021840

MapMan bin: Protein biosynthesis > ribosome biogenesis > large ribosomal subunit (LSU) > LSU proteome > component *(uL1)
Identifier: 17.1.2.1.1
Parent bin: Protein biosynthesis > ribosome biogenesis > large ribosomal subunit (LSU) > LSU proteome
